MapMan bin: Redox homeostasis > controlled reactive oxygen generation
Species: Lotus japonicus
Database: MapMan bin assignment (MapMan store resource 543)
Identifier: 10.1
Parent bin: Redox homeostasis
Child terms with annotated genes: Redox homeostasis > controlled reactive oxygen generation > NADPH-oxidase (Rboh) (10); Redox homeostasis > controlled reactive oxygen generation > xanthine dehydrogenase (1)

Redox homeostasis > controlled reactive oxygen generation > NADPH-oxidase (Rboh) (10):
- lotjagi1g1v0331000
- lotjagi1g1v0581800
- lotjagi1g1v0771200
- lotjagi2g1v0437200
- lotjagi4g1v0254600
- lotjagi4g1v0416600
- lotjagi4g1v0430800
- lotjagi5g1v0224100
- lotjagi5g1v0224200
- lotjagi6g1v0221200

Redox homeostasis > controlled reactive oxygen generation > xanthine dehydrogenase (1):
- lotjagi3g1v0288100
